Organism: Eisenbergiella porci. Proteins placed by automatic annotation (unreviewed entries).

Other members. Genes: FYJ45_26955 (A0A6N7WPU8)

Pathway: staphyloxanthin biosynthesis (carotenoid biosynthesis) in Eisenbergiella porci.
